Phosphatidylinositol phosphate biosynthesis in Prunella fulvescens

Class: Phospholipid metabolism. Proteins placed by automatic annotation (unreviewed entries).

Member: phosphatidylinositol-4,5-bisphosphate 3-kinase (EC 2.7.1.153). Genes: Pik3cg_0 (PRUFUL_R13886, A0A7L2ZT24)
  a 1,2-diacyl-sn-glycero-3-phospho-(1D-myo-inositol-4,5-bisphosphate) + ATP = a 1,2-diacyl-sn-glycero-3-phospho-(1D-myo-inositol-3,4,5-trisphosphate) + ADP + H(+) [RHEA:21292]
Member: phosphatidylinositol-4,5-bisphosphate 3-kinase (EC 2.7.1.153); phosphatidylinositol 3-kinase (EC 2.7.1.137). Genes: Pik3cd (PRUFUL_R01472, A0A7L2ZY17)
  a 1,2-diacyl-sn-glycero-3-phospho-(1D-myo-inositol-4,5-bisphosphate) + ATP = a 1,2-diacyl-sn-glycero-3-phospho-(1D-myo-inositol-3,4,5-trisphosphate) + ADP + H(+) [RHEA:21292]
  1-octadecanoyl-2-(5Z,8Z,11Z,14Z)-eicosatetraenoyl-sn-glycero-3-phospho-1D-myo-inositol 4,5-bisphosphate + ATP = 1-octadecanoyl-2-(5Z,8Z,11Z,14Z-eicosatetraenoyl)-sn-glycero-3-phospho-(1D-myo-inositol 3,4,5-triphosphate) + ADP + H(+) [RHEA:43396]
  a 1,2-diacyl-sn-glycero-3-phospho-(1D-myo-inositol) + ATP = a 1,2-diacyl-sn-glycero-3-phospho-(1D-myo-inositol-3-phosphate) + ADP + H(+) [RHEA:12709]
